# RNA processing > RNA homeostasis > mRNA deadenylation-dependent decay > mRNA helicase (DHH1/DDX6)

Organism: Manihot esculenta
Source: MapMan bin assignment (MapMan store resource 540)

Genes assigned to this bin (2):
- LOC110615933 (DEAD-box ATP-dependent RNA helicase 8)
- LOC110615673 (DEAD-box ATP-dependent RNA helicase 8)

Identifier: 16.4.3.6
Parent bin: RNA processing > RNA homeostasis > mRNA deadenylation-dependent decay
